Pathway: Selenocompound metabolism - Tolumonas auensis
KEGG pathway tau00450
Organism: Tolumonas auensis (Prokaryotes > Bacteria > other Gammaproteobacteria > Tolumonas)
Derived from the reference map by orthology, which does not show that the pathway is active here.
Class: Metabolism > Metabolism of other amino acids

[Reactions]
L-Selenocysteine => L-Alanine + Hydrogen selenide. L-Selenocysteine + Reduced acceptor <=> Hydrogen selenide + L-Alanine + Acceptor (R03599, EC 4.4.1.16). Catalysed by cysteine desulfurase / selenocysteine lyase: Tola_0268.
Selenate => Adenylyl selenate. ATP + Selenate <=> Diphosphate + Adenylyl selenate (R04929, EC 2.7.7.4). Catalysed by sulfate adenylyltransferase subunit 1: Tola_2544; sulfate adenylyltransferase subunit 2: Tola_2545.
L-Selenocysteine => L-Selenocystathionine. O-Phosphorylhomoserine + L-Selenocysteine <=> L-Selenocystathionine + Orthophosphate (R04944, EC 2.5.1.48). Catalysed by cystathionine gamma-synthase: Tola_0128.
L-Selenocystathionine => Selenohomocysteine. L-Selenocystathionine + H2O <=> Selenohomocysteine + Ammonia + Pyruvate (R04941, EC 4.4.1.13). Catalysed by cysteine-S-conjugate beta-lyase: Tola_1379, Tola_1853.
Selenohomocysteine => L-Selenomethionine. Selenohomocysteine + 5-Methyltetrahydropteroyltri-L-glutamate <=> L-Selenomethionine + Tetrahydropteroyltri-L-glutamate (R09365, EC 2.1.1.13, 2.1.1.14). Catalysed by 5-methyltetrahydrofolate--homocysteine methyltransferase: Tola_2127; 5-methyltetrahydropteroyltriglutamate--homocysteine methyltransferase: Tola_2944.
L-Selenomethionine => Selenomethionyl-tRNA(Met). ATP + L-Selenomethionine + tRNA(Met) <=> AMP + Diphosphate + Selenomethionyl-tRNA(Met) (R04773, EC 6.1.1.10). Catalysed by methionyl-tRNA synthetase: Tola_1531.
L-Selenocysteine => L-Selenocystathionine. O-Succinyl-L-homoserine + L-Selenocysteine <=> L-Selenocystathionine + Succinate (R04946, EC 2.5.1.48). Catalysed by cystathionine gamma-synthase: Tola_0128.
Selenite => Hydrogen selenide. Hydrogen selenide + 3 NADP+ + 3 H2O <=> Selenite + 3 NADPH + 5 H+ (R03596, EC 1.8.1.9). Catalysed by thioredoxin reductase (NADPH): Tola_2316.
Methylselenic acid => Methaneselenol. 2 NADPH + 2 H+ + Methylselenic acid <=> 2 NADP+ + 2 H2O + Methaneselenol (R09372, EC 1.8.1.9). Catalysed by thioredoxin reductase (NADPH): Tola_2316.
